A KEGG organism pathway
Organism: Sarcophilus harrisii (Tasmanian devil) (Eukaryotes > Animals > Mammals > other Metatheria)
Derived from the reference map by orthology, which does not show that the pathway is active here.

[Interactions and regulation (reference wiring, genes placed by orthology)]
- IFIH1 activates MAVS.
- MAVS activates TRAF3 and CHUK/IKBKB/IKBKG.
- TRAF3 activates the complex of IKBKE + TBK1.
- The complex of IKBKE + TBK1 activates 100933650 [IRF3] by phosphorylation.
- 100933650 [IRF3] induces expression of 100914703 [IFNA] group (100914703 [IFNA], 100914965 [IFNA], 100920968 [IFNA], 116420987 [IFNA], 116420989 [IFNA]) and 100914443 [IFNB].
- CHUK/IKBKB/IKBKG activates NFKBIA.
- NFKB1/RELA induces expression of 100914703 [IFNA] group and 100914443 [IFNB].
- TLR2/TLR4 activates MYD88.
- MYD88 activates IRAK1/IRAK4.
- IRAK1/IRAK4 activates TRAF6.
- TRAF6 activates the complex of MAP3K7 + TAB2.
- The complex of MAP3K7 + TAB2 activates CHUK/IKBKB/IKBKG by phosphorylation.
- The complex of MAP3K7 + TAB2 indirectly activates MAPK9/MAPK10/MAPK8.
- MAPK9/MAPK10/MAPK8 activates JUN/FOS.
- JUN/FOS induces expression of IL1A/IL1B, IL6 and IL12A/IL12B.
- TLR7/TLR9 activates MYD88.
- 100914965 [IFNA] group (100914703 [IFNA], 100914965 [IFNA], 100920968 [IFNA], 116420987 [IFNA], 116420989 [IFNA], 100914443 [IFNB]) activates IFNAR1/IFNAR2.
- IFNAR1/IFNAR2 binds JAK1/TYK2.
- JAK1/TYK2 activates STAT1/STAT2 by phosphorylation.
- STAT1/STAT2 binds IRF9.
- IRF9 induces expression of OAS3/100928264 [OAS]/105749342 [OAS], ADAR and EIF2AK1 group (EIF2AK1, EIF2AK2, EIF2AK3, EIF2AK4).
- RACK1 binds IFNAR1/IFNAR2 and STAT1/STAT2.
- TNFAIP3 inhibits TRAF6.
- NFKB1/RELA induces expression of IL1A/IL1B, IL6 and IL12A/IL12B.
- EIF2AK1 group phosphorylates EIF2S1.
- FASLG activates FAS.
- FAS activates FADD.
- FADD activates CASP8.
- CASP8 activates CASP3/100922757 [CASP3] and BID.
- BID activates BAK1.
- RCHY1 inhibits TP53 by ubiquitination.
- TP73 induces expression of BBC3.
- TRADD activates FADD.
- BAD inhibits BCL2 and BCL2L1.
- BCL2 inhibits BAK1.
- 100919671 [CYC]/111721251 [CYC] activates CASP9.
- CASP9 activates CASP3/100922757 [CASP3].
- APAF1 activates CASP9.
- CDKN1B inhibits the complex of CCND1 group (CCND1, CCND2, CCND3, CCNE1, CCNE2) + CDK4/CDK6/CDK2.
- 100935068 [IL2] activates IL2RA/IL2RB/IL2RG.
- IL2RA/IL2RB/IL2RG binds JAK1/JAK3.
- JAK1/JAK3 activates STAT3/STAT5B/100920045 [STAT5A] by phosphorylation.
- CD28 indirectly activates PIK3R1 group (PIK3R1, PIK3R2, PIK3R3, PIK3CB, PIK3CA, PIK3CD).
- PIK3R1 group activates Phosphatidylinositol-3,4,5-trisphosphate.
- Phosphatidylinositol-3,4,5-trisphosphate activates AKT3/AKT1/AKT2.
- AKT3/AKT1/AKT2 inhibits GSK3B by phosphorylation.
- CBLB inhibits PIK3R1 group by ubiquitination.
- FCGR2B inhibits and represses expression of IL12A/IL12B.

[Genes]
- MSN (100920767): moesin [K05763]
- CD209 (100927143): CD209 antigen [K06563]
- IFIH1 (100915060): interferon-induced helicase C domain-containing protein 1 [K12647; EC 5.6.2.6]
- MAVS (100926796): mitochondrial antiviral-signaling protein [K12648]
- TRAF3 (100926344): TNF receptor-associated factor 3 isoform X1 [K03174]
- IKBKE (100934784): inhibitor of nuclear factor kappa-B kinase subunit epsilon isoform X1 [K07211; EC 2.7.11.10]
- TBK1 (100915362): serine/threonine-protein kinase TBK1 isoform X1 [K05410; EC 2.7.11.10]
- 100933650: interferon regulatory factor 3 [K05411]
- CHUK (100913624): inhibitor of nuclear factor kappa-B kinase subunit alpha isoform X1 [K04467; EC 2.7.11.10]
- IKBKB (100928932): inhibitor of nuclear factor kappa-B kinase subunit beta isoform X1 [K07209; EC 2.7.11.10]
- IKBKG (100926701): NF-kappa-B essential modulator isoform X3 [K07210]
- NFKBIA (100919027): LOW QUALITY PROTEIN: NF-kappa-B inhibitor alpha [K04734]
- NFKB1 (100917619): nuclear factor NF-kappa-B p105 subunit isoform X1 [K02580]
- RELA (100932473): transcription factor p65 [K04735]
- TLR7 (100923338): toll-like receptor 7 [K05404]
- TLR9 (100932593): toll-like receptor 9 [K10161]
- MYD88 (100927751): myeloid differentiation primary response protein MyD88 [K04729]
- IRAK1 (100923900): interleukin-1 receptor-associated kinase 1 isoform X1 [K04730; EC 2.7.11.1]
- IRAK4 (100934112): interleukin-1 receptor-associated kinase 4 [K04733; EC 2.7.11.1]
- 100914703: interferon tau-2-like [K05414]
- 100914965: interferon tau-like [K05414]
- 100920968: interferon tau-2-like [K05414]
- 116420987: interferon omega-1-like [K05414]
- 116420989: interferon omega-1-like [K05414]
- 100914443: interferon beta [K05415]
- TLR2 (100932981): toll-like receptor 2 [K10159]
- TLR4 (100927125): toll-like receptor 4 [K10160]
- TRAF6 (100922331): TNF receptor-associated factor 6 [K03175; EC 2.3.2.27]
- CSNK2A2 (100917554): casein kinase II subunit alpha' isoform X1 [K03097; EC 2.7.11.1]
- CSNK2A1 (100919559): casein kinase II subunit alpha isoform X1 [K03097; EC 2.7.11.1]
- CSNK2B (100922225): casein kinase II subunit beta isoform X2 [K03115]
- TNFAIP3 (100919524): tumor necrosis factor alpha-induced protein 3 isoform X2 [K11859; EC 3.4.19.12]
- MAP3K7 (100920997): mitogen-activated protein kinase kinase kinase 7 isoform X1 [K04427; EC 2.7.11.25]
- TAB2 (100930713): TGF-beta-activated kinase 1 and MAP3K7-binding protein 2 isoform X1 [K04404]
- MAPK9 (100924267): mitogen-activated protein kinase 9 isoform X1 [K04440; EC 2.7.11.24]
- MAPK10 (100928480): mitogen-activated protein kinase 10 isoform X1 [K04440; EC 2.7.11.24]
- MAPK8 (100930815): mitogen-activated protein kinase 8 isoform X1 [K04440; EC 2.7.11.24]
- JUN (116423739): transcription factor AP-1 [K04448]
- FOS (100924435): proto-oncogene c-Fos [K04379]
- IL1A (105749132): interleukin-1 alpha [K04383]
- IL1B (100922350): interleukin-1 beta [K04519]
- IL6 (105750762): interleukin-6 [K05405]
- IL12A (100914201): interleukin-12 subunit alpha [K05406]
- IL12B (100932486): interleukin-12 subunit beta [K05425]
- IFNAR1 (100919064): LOW QUALITY PROTEIN: interferon alpha/beta receptor 1 [K05130]
- IFNAR2 (105750087): interferon alpha/beta receptor 2 isoform X1 [K05131]
- RACK1 (100921089): receptor of activated protein C kinase 1 [K14753]
- JAK1 (100916991): tyrosine-protein kinase JAK1 isoform X1 [K11217; EC 2.7.10.2]
- TYK2 (100927743): non-receptor tyrosine-protein kinase TYK2 isoform X1 [K11219; EC 2.7.10.2]
- STAT1 (105749862): signal transducer and activator of transcription 1-alpha/beta [K11220]
- STAT2 (100933167): signal transducer and activator of transcription 2 isoform X1 [K11221]
- IRF9 (100916853): interferon regulatory factor 9 isoform X3 [K04693]
- OAS3 (100928002): LOW QUALITY PROTEIN: 2'-5'-oligoadenylate synthase 3 [K14216; EC 2.7.7.84]
- 100928264: 2'-5'-oligoadenylate synthase 1 isoform X1 [K14216; EC 2.7.7.84]
- 105749342: 2'-5'-oligoadenylate synthase 2 isoform X1 [K14216; EC 2.7.7.84]
- ADAR (100925968): double-stranded RNA-specific adenosine deaminase isoform X2 [K12968; EC 3.5.4.37]
- EIF2AK1 (100913926): eukaryotic translation initiation factor 2-alpha kinase 1 [K16194; EC 2.7.11.1]
- EIF2AK2 (100931721): interferon-induced, double-stranded RNA-activated protein kinase isoform X1 [K16195; EC 2.7.11.1]
- EIF2AK3 (100915385): eukaryotic translation initiation factor 2-alpha kinase 3 isoform X1 [K08860; EC 2.7.11.1]
- EIF2AK4 (100927460): eIF-2-alpha kinase GCN2 isoform X1 [K16196; EC 2.7.11.1]
- RAB9A (100921423): ras-related protein Rab-9A [K07899]
- RAB9B (100928412): ras-related protein Rab-9B [K07900]
- 100923174: heat shock 70 kDa protein 1-like [K03283]
- HSPA8 (100932179): heat shock cognate 71 kDa protein [K03283]
- 116419051: heat shock 70 kDa protein 6 [K03283]
- 116423214: heat shock 70 kDa protein 1 [K03283]
- EIF3H (100927831): eukaryotic translation initiation factor 3 subunit H [K03247]
- EIF2S1 (100921025): eukaryotic translation initiation factor 2 subunit 1 [K03237]
- RCHY1 (100916490): RING finger and CHY zinc finger domain-containing protein 1 [K10144; EC 2.3.2.27]
- TP53 (100922473): cellular tumor antigen p53 isoform X1 [K04451]
- TP73 (100918460): tumor protein p73 [K10148]
- BBC3 (116423037): LOW QUALITY PROTEIN: bcl-2-binding component 3 [K10132]
- FASLG (100919776): tumor necrosis factor ligand superfamily member 6 isoform X1 [K04389]
- FAS (105749219): tumor necrosis factor receptor superfamily member 6 [K04390]
- TRADD (116421331): tumor necrosis factor receptor type 1-associated DEATH domain protein [K03171]
- FADD (100925732): FAS-associated death domain protein [K02373]
- CASP8 (100931580): caspase-8 [K04398; EC 3.4.22.61]
- BID (100929676): BH3-interacting domain death agonist [K04726]
- BAK1 (100916731): bcl-2 homologous antagonist/killer isoform X2 [K14021]
- BCL2 (100934666): apoptosis regulator Bcl-2 [K02161]
- BCL2L1 (100915548): bcl-2-like protein 1 isoform X1 [K04570]
- BAD (100923199): bcl2-associated agonist of cell death isoform X1 [K02158]
- 100919671: cytochrome c 2 [K08738]
- 111721251: cytochrome c [K08738]
- APAF1 (100932636): apoptotic protease-activating factor 1 isoform X1 [K02084]
- CASP9 (100931481): caspase-9 [K04399; EC 3.4.22.62]
- CASP3 (100922500): caspase-3 [K02187; EC 3.4.22.56]
- 100922757: caspase-3-like [K02187; EC 3.4.22.56]
- CDKN1B (100928055): cyclin-dependent kinase inhibitor 1B isoform X1 [K06624]
- CCND1 (100917462): G1/S-specific cyclin-D1 [K04503]
- CCND2 (100915359): G1/S-specific cyclin-D2 [K10151]
- CCND3 (100921166): G1/S-specific cyclin-D3 isoform X1 [K10152]
- CCNE1 (100920942): G1/S-specific cyclin-E1 [K06626]
- CCNE2 (100924454): G1/S-specific cyclin-E2 isoform X1 [K06626]
- CDK4 (100932899): cyclin-dependent kinase 4 [K02089; EC 2.7.11.22]
- CDK6 (100924154): cyclin-dependent kinase 6 [K02091; EC 2.7.11.22]
- CDK2 (100925631): cyclin-dependent kinase 2 isoform X4 [K02206; EC 2.7.11.22]
- 100925080: T-cell surface glycoprotein CD3 delta chain [K06450]
- CD3E (100919058): T-cell surface glycoprotein CD3 epsilon chain [K06451]
- 100924822: T-cell surface glycoprotein CD3 gamma chain [K06452]
- CD28 (100921336): T-cell-specific surface glycoprotein CD28 [K06470]
- 100935068: uncharacterized LOC100935068 precursor [K05429]
- IL2RA (105750698): interleukin-2 receptor subunit alpha isoform X1 [K05068]
- IL2RB (100913275): interleukin-2 receptor subunit beta [K05069]
- IL2RG (100929781): cytokine receptor common subunit gamma isoform X2 [K05070]
- PIK3R1 (100924976): phosphatidylinositol 3-kinase regulatory subunit alpha isoform X2 [K02649]
- PIK3R2 (100926892): phosphatidylinositol 3-kinase regulatory subunit beta [K02649]
- PIK3R3 (100935230): phosphatidylinositol 3-kinase regulatory subunit gamma isoform X1 [K02649]
- PIK3CB (100929811): phosphatidylinositol 4,5-bisphosphate 3-kinase catalytic subunit beta isoform [K00922; EC 2.7.1.153]
- PIK3CA (100932099): phosphatidylinositol 4,5-bisphosphate 3-kinase catalytic subunit alpha isoform [K00922; EC 2.7.1.153]
- PIK3CD (105749979): phosphatidylinositol 4,5-bisphosphate 3-kinase catalytic subunit delta isoform [K00922; EC 2.7.1.153]
- CBLB (100913401): E3 ubiquitin-protein ligase CBL-B isoform X2 [K22517; EC 2.3.2.27]
- AKT3 (100913262): RAC-gamma serine/threonine-protein kinase [K04456; EC 2.7.11.1]
- AKT1 (100917987): RAC-alpha serine/threonine-protein kinase [K04456; EC 2.7.11.1]
- AKT2 (100925440): RAC-beta serine/threonine-protein kinase [K04456; EC 2.7.11.1]
- GSK3B (100920192): glycogen synthase kinase-3 beta isoform X1 [K03083; EC 2.7.11.26]
- JAK3 (100920108): tyrosine-protein kinase JAK3 [K11218; EC 2.7.10.2]
- STAT3 (100933581): signal transducer and activator of transcription 3 isoform X1 [K04692]
- 100920045: LOW QUALITY PROTEIN: signal transducer and activator of transcription 5A [K11223]
- STAT5B (100920307): signal transducer and activator of transcription 5B [K11224]
- FCGR2B (100924400): low affinity immunoglobulin gamma Fc region receptor II-b [K12560]

This pathway is Measles - Sarcophilus harrisii (Tasmanian devil).
KEGG pathway shr05162
Class: Human Diseases > Infectious disease: viral

Measles virus (MV) is highly contagious virus that leads infant death worldwide. Humans are the unique natural reservoir for this virus. MV infection is characterized by virus-induced immune suppression that can lead to increased susceptibility to secondary bacterial and viral infections. The P, V and C proteins act as virulence factors to suppress innate immune response in host by inhibiting signaling for both type I IFN induction and JAK/STAT-mediated interferon-stimulated gene (ISG) induction. Moreover,  H protein expressed on viral particles and binding to SLAM or CD46,  as well as N protein liberated from infected cells and interacting with Fc-gamma R, causes an inhibition of IL-12 synthesis in dendritic cells. IL-12 is a key cytokine inducing cellular immune responses to protect host from the harm caused by pathogenic infections.
